A KEGG organism pathway
Organism: Streptomyces ferrugineus (Prokaryotes > Bacteria > Actinomycetota > Streptomyces)
The steps and any description are KEGG's general ones. This genome's genes are matched to them by orthology.
Only part of this genome's gene assignments is listed here.

[Reaction sequence 1 (genes listed for only part of it)]
Step 1: L-Aspartate 4-semialdehyde => 2-Amino-4,5-dihydroxy-6-oxo-7-(phosphooxy)heptanoate. 2-Amino-4,5-dihydroxy-6-oxo-7-(phosphooxy)heptanoate <=> Glycerone phosphate + L-Aspartate 4-semialdehyde (R10673, EC 4.1.2.56). Catalysed by 2-amino-4,5-dihydroxy-6-oxo-7-(phosphooxy)heptanoate synthase: IM697_30800.
Step 2: 2-Amino-4,5-dihydroxy-6-oxo-7-(phosphooxy)heptanoate => 3-Amino-4-hydroxybenzoate. 2-Amino-4,5-dihydroxy-6-oxo-7-(phosphooxy)heptanoate <=> 3-Amino-4-hydroxybenzoate + Orthophosphate + 2 H2O (R10469, EC 4.1.99.20). Catalysed by 3-amino-4-hydroxybenzoic acid synthase: IM697_30795.
Step 3: 3-Amino-4-hydroxybenzoate => Grixazone B. Reaction R10720.

[Further reactions]
  Dimethylallyl diphosphate + Isopentenyl diphosphate <=> Diphosphate + Geranyl diphosphate (R01658, EC 2.5.1.1). Catalysed by geranylgeranyl diphosphate synthase, type I: IM697_09015, IM697_19165, IM697_25705, IM697_28465, IM697_37345.
  Geranyl diphosphate + Isopentenyl diphosphate <=> Diphosphate + trans,trans-Farnesyl diphosphate (R02003, EC 2.5.1.10). Catalysed by geranylgeranyl diphosphate synthase, type I: IM697_09015, IM697_19165, IM697_25705, IM697_28465, IM697_37345.
  trans,trans-Farnesyl diphosphate + Isopentenyl diphosphate <=> Diphosphate + Geranylgeranyl diphosphate (R02061, EC 2.5.1.29). Catalysed by geranylgeranyl diphosphate synthase, type I: IM697_09015, IM697_19165, IM697_25705, IM697_28465, IM697_37345.
  L-Tyrosine => (2S)-3-(4-Hydroxyphenyl)-2-isocyanopropanoate. L-Tyrosine + D-Ribulose 5-phosphate <=> (2S)-3-(4-Hydroxyphenyl)-2-isocyanopropanoate + Hydroxyacetone + Formaldehyde + Orthophosphate + H2O (R12150, EC 4.1.99.24). Catalysed by L-tyrosine isonitrile synthase: IM697_17530.

This pathway is Biosynthesis of various other secondary metabolites - Streptomyces ferrugineus.
KEGG pathway sfeu00997
Class: Metabolism > Biosynthesis of other secondary metabolites
